Organism: Pisum sativum
Source: MapMan bin assignment (PLAZA 5.0)

Genes assigned to this bin (8):
Psat7g142760, Psat5g256360, Psat7g142720, Psat7g190040, Psat7g188720, Psat7g189400, Psat5g255960, Psat7g142680

MapMan bin: Cell wall organisation > cutin and suberin > cuticular lipid formation > acyl-reduction pathway > fatty acyl CoA reductase
Identifier: 21.9.1.6.1
Parent bin: Cell wall organisation > cutin and suberin > cuticular lipid formation > acyl-reduction pathway
